Propanoate degradation in Campylobacter devanensis

Class: Organic acid metabolism. Proteins placed by automatic annotation (unreviewed entries).

Member: aconitate hydratase (EC 4.2.1.3); 2-methylcitrate dehydratase (EC 4.2.1.79). Genes: prpD (CIGN_1143, A0A381DA80)
  citrate = D-threo-isocitrate [RHEA:10336]
  (2S,3S)-2-methylcitrate = 2-methyl-cis-aconitate + H2O [RHEA:17725]
Member: aconitate hydratase (EC 4.2.1.3); 2-methylisocitrate dehydratase (EC 4.2.1.99). Genes: acnB (CIGN_0647, A0A1X9SRS7)
  citrate = D-threo-isocitrate [RHEA:10336]
  (2S,3R)-3-hydroxybutane-1,2,3-tricarboxylate = 2-methyl-cis-aconitate + H2O [RHEA:17941]
Member: methylisocitrate lyase (EC 4.1.3.30). Genes: prpB (CIGN_1141, A0A1X9ST04)
  (2S,3R)-3-hydroxybutane-1,2,3-tricarboxylate = pyruvate + succinate [RHEA:16809]
